A KEGG organism pathway
Organism: Cognatishimia activa (Prokaryotes > Bacteria > Alphaproteobacteria > Cognatishimia)
Projected from a reference pathway through KEGG orthologs, so not all of it need apply to this organism.
Only part of this genome's gene assignments is listed here.

Interactions and regulation (reference wiring, genes placed by orthology)
Key: -> activation, -| inhibition, => induced expression, =| repressed expression, --- binding, -+- dissociation, ..> indirect effect, -/- lost interaction, ... state change.
Succinate/(S)-Malate/L-Aspartate is linked to HZ995_14895 [dctB] (relation type not given)
HZ995_14675 [cckA] -> HZ995_14325 [chpT] (phosphorylation)

Genes
ccoN (HZ995_01865): cytochrome c oxidase cbb3-type subunit I [K00404; EC 7.1.1.9]
ccoN (HZ995_09785): cytochrome c oxidase cbb3-type subunit I [K00404; EC 7.1.1.9]
ccoO (HZ995_01870): cytochrome c oxidase cbb3-type subunit II [K00405]
ccoO (HZ995_09790): cytochrome c oxidase cbb3-type subunit II [K00405]
ccoP (HZ995_01880): cytochrome c oxidase cbb3-type subunit III [K00406]
ccoP (HZ995_09800): cytochrome c oxidase cbb3-type subunit III [K00406]
petA (HZ995_07970): ubiquinol-cytochrome c reductase iron-sulfur subunit [K00411; EC 7.1.1.8]
HZ995_07975: cytochrome b/b6 [K00412]
HZ995_11220: cytochrome d ubiquinol oxidase subunit II [K00426; EC 7.1.1.7]
HZ995_00880: acetyl-CoA C-acetyltransferase [K00626; EC 2.3.1.9]
HZ995_01740: acetyl-CoA C-acetyltransferase [K00626; EC 2.3.1.9]
HZ995_03760: acetyl-CoA C-acetyltransferase [K00626; EC 2.3.1.9]
HZ995_05210: acetyl-CoA C-acetyltransferase [K00626; EC 2.3.1.9]
HZ995_05295: acetyl-CoA C-acetyltransferase [K00626; EC 2.3.1.9]
HZ995_03505: [protein-PII] uridylyltransferase [K00990; EC 2.7.7.59]
HZ995_11005: glutaminase [K01425; EC 3.5.1.2]
HZ995_05355: glutamine synthetase [K01915; EC 6.3.1.2]
HZ995_00110: polysaccharide biosynthesis/export family protein [K01991]
cpaB (HZ995_02770): pilus assembly protein CpaB [K02279]
dnaA (HZ995_07630): chromosomal replication initiator protein [K02313]
HZ995_06640: flagellar protein [K02406]
motA (HZ995_06525): chemotaxis protein MotA [K02556]
HZ995_02760: hypothetical protein [K02651]
HZ995_02765: hypothetical protein [K02651]
uraH (HZ995_00755): 5-hydroxyisourate hydrolase [K07127; EC 3.5.2.17]
msrP (HZ995_07845): methionine sulfoxide reductase catalytic subunit [K07147; EC 1.8.-.-]
phoB (HZ995_14140): two-component system, OmpR family, phosphate regulon response regulator PhoB [K07657]
HZ995_00305: cytochrome C [K08738]
HZ995_14895: sensor histidine kinase [K10125; EC 2.7.13.3]
dctP (HZ995_04555): TRAP transporter substrate-binding protein DctP [K11688]
HZ995_12010: DctP family TRAP transporter solute-binding subunit [K11688]
dctP (HZ995_14395): TRAP transporter substrate-binding protein DctP [K11688]
HZ995_09720: TRAP transporter small permease [K11689]
HZ995_12005: TRAP transporter small permease [K11689]
HZ995_02035: TRAP transporter large permease subunit [K11690]
HZ995_04545: TRAP transporter large permease [K11690]
HZ995_04820: TRAP transporter large permease subunit [K11690]
HZ995_14675: response regulator [K13587; EC 2.7.13.3]
HZ995_14325: histidine phosphotransferase [K13588]
HZ995_06315: ActS/PrrB/RegB family redox-sensitive histidine kinase [K15011; EC 2.7.13.3]
msrQ (HZ995_07850): methionine sulfoxide reductase heme-binding subunit [K17247]

The pathway described above: Two-component system - Cognatishimia activa
KEGG pathway cact02020
Class: Environmental Information Processing > Signal transduction
